MapMan bin: Chromatin organisation > post-translational histone modification > histone acetylation > NuA4 histone acetyltransferase complex
Species: Acer truncatum
Database: MapMan bin assignment (PLAZA 5.0)
Identifier: 12.3.1.1
Parent bin: Chromatin organisation > post-translational histone modification > histone acetylation
Child terms with annotated genes: Chromatin organisation > post-translational histone modification > histone acetylation > NuA4 histone acetyltransferase complex > Piccolo module (7); Chromatin organisation > post-translational histone modification > histone acetylation > NuA4 histone acetyltransferase complex > assembly platform (3); Chromatin organisation > post-translational histone modification > histone acetylation > NuA4 histone acetyltransferase complex > TINTIN module (4); Chromatin organisation > post-translational histone modification > histone acetylation > NuA4 histone acetyltransferase complex > helicase component RVB (3); Chromatin organisation > post-translational histone modification > histone acetylation > NuA4 histone acetyltransferase complex > module shared with NuA4/SWR1 complexes (4)

Chromatin organisation > post-translational histone modification > histone acetylation > NuA4 histone acetyltransferase complex > Piccolo module (7):
- Atru.chr13.1315
- Atru.chr13.1359
- Atru.chr2.1366
- Atru.chr3.1841
- Atru.chr4.1817
- Atru.chr4.2063
- Atru.chr5.1672

Chromatin organisation > post-translational histone modification > histone acetylation > NuA4 histone acetyltransferase complex > assembly platform (3):
Atru.chr5.2102, Atru.chr5.2101, Atru.chr1.3786

Chromatin organisation > post-translational histone modification > histone acetylation > NuA4 histone acetyltransferase complex > TINTIN module (4):
Atru.chr11.1651, Atru.chr13.766, Atru.chr13.768, Atru.chr3.245

Chromatin organisation > post-translational histone modification > histone acetylation > NuA4 histone acetyltransferase complex > helicase component RVB (3):
- Atru.chr3.1032
- Atru.chr3.3167
- Atru.chr5.2518

Chromatin organisation > post-translational histone modification > histone acetylation > NuA4 histone acetyltransferase complex > module shared with NuA4/SWR1 complexes (4):
Atru.chr3.789, Atru.chr5.3181, Atru.chr5.940, Atru.chr9.786
